NAD(+) biosynthesis in Caenispirillum salinarum AK4

Class: Cofactor biosynthesis. Proteins placed by automatic annotation (unreviewed entries).

Sub-pathway: iminoaspartate from L-aspartate (oxidase route)
Step 1 of 1: L-aspartate oxidase (EC 1.4.3.16). Genes: C882_1291 (K9HGF5)
  L-aspartate + O2 = iminosuccinate + H2O2 [RHEA:25876]

Sub-pathway: quinolinate from iminoaspartate
Step 1 of 1: quinolinate synthase (EC 2.5.1.72). Genes: nadA (C882_1290, K9GP39)
  iminosuccinate + dihydroxyacetone phosphate = quinolinate + phosphate + 2 H2O + H(+) [RHEA:25888]

Sub-pathway: nicotinate D-ribonucleotide from quinolinate
Step 1 of 1: nicotinate-nucleotide diphosphorylase (carboxylating) (EC 2.4.2.19). Genes: C882_1292 (K9GRE8)
  nicotinate beta-D-ribonucleotide + CO2 + diphosphate = quinolinate + 5-phospho-alpha-D-ribose 1-diphosphate + 2 H(+) [RHEA:12733]

Sub-pathway: deamido-NAD(+) from nicotinate D-ribonucleotide
Step 1 of 1: nicotinate-nucleotide adenylyltransferase (EC 2.7.7.18). Genes: nadD (C882_2493, K9H5N6)
  nicotinate beta-D-ribonucleotide + ATP + H(+) = deamido-NAD(+) + diphosphate [RHEA:22860]

Sub-pathway: NAD(+) from deamido-NAD(+) (L-Gln route)
Step 1 of 1: NAD(+) synthase (glutamine-hydrolyzing) (EC 6.3.5.1). Genes: nadE (C882_1722, K9H732)
  deamido-NAD(+) + L-glutamine + ATP + H2O = L-glutamate + AMP + diphosphate + NAD(+) + H(+) [RHEA:24384]
